A KEGG organism pathway
Organism: Burkholderia lata (Prokaryotes > Bacteria > Betaproteobacteria > Burkholderia)
Projected from a reference pathway through KEGG orthologs, so not all of it need apply to this organism.

Reactions:
2-Hydroxy-2,4-pentadienoate => 4-Hydroxy-2-oxopentanoate. 2-Hydroxy-2,4-pentadienoate + H2O <=> 4-Hydroxy-2-oxopentanoate (R02601, EC 4.2.1.80). Catalysed by 2-keto-4-pentenoate hydratase: Bcep18194_B1186, Bcep18194_C7646, Bcep18194_B3024; 2-oxopent-4-enoate/cis-2-oxohex-4-enoate hydratase: Bcep18194_B1459, Bcep18194_B2961.
4-Hydroxy-2-oxopentanoate => Pyruvate + Acetaldehyde. Acetaldehyde + Pyruvate <=> 4-Hydroxy-2-oxopentanoate (R00750, EC 4.1.3.39). Catalysed by 4-hydroxy 2-oxovalerate aldolase: Bcep18194_B1188, Bcep18194_C7644; 4-hydroxy-2-oxovalerate/4-hydroxy-2-oxohexanoate aldolase: Bcep18194_B2959, Bcep18194_B1457.
Acetaldehyde => Acetyl-CoA. Acetaldehyde + CoA + NAD+ <=> Acetyl-CoA + NADH + H+ (R00228, EC 1.2.1.10). Catalysed by acetaldehyde dehydrogenase: Bcep18194_B1187, Bcep18194_C7645; acetaldehyde/propanal dehydrogenase: Bcep18194_B1458, Bcep18194_B2960.
2-Hydroxymuconate <=> gamma-Oxalocrotonate (R03966, EC 5.3.2.6). Catalysed by 4-oxalocrotonate tautomerase: Bcep18194_B1138, Bcep18194_B2957, Bcep18194_B2241, Bcep18194_B2498.
gamma-Oxalocrotonate => 2-Hydroxy-2,4-pentadienoate. gamma-Oxalocrotonate <=> 2-Hydroxy-2,4-pentadienoate + CO2 (R02602, EC 4.1.1.77). Catalysed by 2-oxo-3-hexenedioate decarboxylase: Bcep18194_C7643, Bcep18194_B2958.

Name of this pathway: Dioxin degradation - Burkholderia lata
KEGG pathway bur00621
Class: Metabolism > Xenobiotics biodegradation and metabolism
